Fatty acid biosynthesis in Candidatus Ichthyocystis hellenicum

Class: Lipid metabolism. Proteins placed by automatic annotation (unreviewed entries).

Member: enoyl-[acyl-carrier-protein] reductase (NADH) (EC 1.3.1.9). Genes: fabI (Ark11_1204, A0A0S4M2U9)
  a 2,3-saturated acyl-[ACP] + NAD(+) = a (2E)-enoyl-[ACP] + NADH + H(+) [RHEA:10240]
Member: beta-ketoacyl-[acyl-carrier-protein] synthase III (EC 2.3.1.180). Genes: fabH (Ark11_0759, A0A0S4M631)
  malonyl-[ACP] + acetyl-CoA + H(+) = 3-oxobutanoyl-[ACP] + CO2 + CoA [RHEA:12080]
Member: beta-ketoacyl-[acyl-carrier-protein] synthase I (EC 2.3.1.41); beta-ketoacyl-[acyl-carrier-protein] synthase II (EC 2.3.1.179). Genes: fabF (Ark11_0763, A0A0S4M3Q2)
  a fatty acyl-[ACP] + malonyl-[ACP] + H(+) = a 3-oxoacyl-[ACP] + holo-[ACP] + CO2 [RHEA:22836]
  (9Z)-hexadecenoyl-[ACP] + malonyl-[ACP] + H(+) = 3-oxo-(11Z)-octadecenoyl-[ACP] + holo-[ACP] + CO2 [RHEA:55040]
Other members. Genes: accB (Ark11_0466, A0A0S4M0H2), acpP (Ark11_0762, A0A0S4M2U3)
